# Carbohydrate metabolism > nucleotide sugar biosynthesis > UDP-L-arabinose biosynthesis > UDP-L-arabinose mutase

Organism: Tarenaya hassleriana
Source: MapMan bin assignment (PLAZA 5.0)

Genes assigned to this bin (6):
- THA.LOC104802982
- THA.LOC104810630
- THA.LOC104816723
- THA.LOC104820988
- THA.LOC104827131
- THA.LOC104827179

Identifier: 3.13.7.3
Parent bin: Carbohydrate metabolism > nucleotide sugar biosynthesis > UDP-L-arabinose biosynthesis
